One subsystem of EMBL GEMs Corynebacterium callunae DSM 20147, a genome-scale metabolic model of Corynebacterium callunae DSM 20147: 12 reactions and 16 genes.
The model file names no subsystems; reactions are grouped by the subsystem or pathway that their identifiers have in BiGG, VMH, KEGG or MetaCyc, so a group may be only a fragment of its pathway.

reaction | equation | compartment | EC | gene rule | PMID
Aspartate kinase | L-Aspartate + ATP <=> 4-Phospho-L-aspartate + ADP | cytosol | 2.7.2.4 | WP_015650132.1 | -
Aspartate-semialdehyde dehydrogenase | L-Aspartate 4-semialdehyde + NADP+ + Phosphate <=> 4-Phospho-L-aspartate + H+ + NADPH | cytosol | 1.2.1.11 | WP_015650133.1 | -
Homoserine dehydrogenase (NADPH) | L-Homoserine + NADP+ <=> L-Aspartate 4-semialdehyde + H+ + NADPH | cytosol | 1.1.1.3 | WP_015650987.1 | -
Dihydrodipicolinate synthase | L-Aspartate 4-semialdehyde + Pyruvate => 2,3-Dihydrodipicolinate + H+ + 2 H2O | cytosol | - | WP_015651528.1 or WP_015652082.1 | -
Dihydrodipicolinate reductase (NADPH) | 2,3-Dihydrodipicolinate + H+ + NADPH => NADP+ + 2,3,4,5-Tetrahydrodipicolinate | cytosol | 1.3.1.26 | WP_015651530.1 | -
Tetrahydrodipicolinate succinylase | H2O + Succinyl-CoA + 2,3,4,5-Tetrahydrodipicolinate => CoA + N-Succinyl-2-L-amino-6-oxoheptanedioate | cytosol | 2.3.1.117 | WP_015650921.1 | -
Succinyldiaminopimelate transaminase | 2-Oxoglutarate + N-Succinyl-LL-2,6-diaminoheptanedioate <=> L-Glutamate + N-Succinyl-2-L-amino-6-oxoheptanedioate | cytosol | 2.6.1.17 | WP_015650666.1 | -
Homoserine kinase | ATP + L-Homoserine => ADP + H+ + O-Phospho-L-homoserine | cytosol | 2.7.1.39 | WP_015650988.1 | -
Threonine synthase | H2O + O-Phospho-L-homoserine => Phosphate + L-Threonine | cytosol | 4.2.3.1 | WP_015651741.1 | -
Succinyl-diaminopimelate desuccinylase | H2O + N-Succinyl-LL-2,6-diaminoheptanedioate => LL-2,6-Diaminoheptanedioate + Succinate | cytosol | 3.5.1.18 | WP_015650924.1 or WP_015652155.1 or WP_015652227.1 | -
Diaminopimelate epimerase | LL-2,6-Diaminoheptanedioate <=> Meso-2,6-Diaminoheptanedioate | cytosol | 5.1.1.7 | WP_035107784.1 | -
Diaminopimelate decarboxylase | Meso-2,6-Diaminoheptanedioate + H+ => CO2 + L-Lysine | cytosol | 4.1.1.20 | WP_015649974.1 or WP_015650982.1 | -

Subsystem: Threonine and Lysine Metabolism